One subsystem of EMBL GEMs Cnuibacter physcomitrellae XA T, a genome-scale metabolic model of Cnuibacter physcomitrellae XA T: 13 reactions and 20 genes.
The model file names no subsystems; reactions are grouped by the subsystem or pathway that their identifiers have in BiGG, VMH, KEGG or MetaCyc, so a group may be only a fragment of its pathway.

1. Aspartate kinase, EC 2.7.2.4
   L-Aspartate + ATP ⇌ 4-Phospho-L-aspartate + ADP  (cytosol)
   Genes: WP_085020292.1

2. Aspartate-semialdehyde dehydrogenase, EC 1.2.1.11
   L-Aspartate 4-semialdehyde + NADP+ + Phosphate ⇌ 4-Phospho-L-aspartate + H+ + NADPH  (cytosol)
   Genes: WP_085020291.1

3. L-allo-threonine dehydrogenase, EC 1.1.1.381
   L-Allo-threonine + NADP+ ⇌ L-2-Amino-3-oxobutanoate + H+ + NADPH  (cytosol)
   Genes: WP_085018889.1 or WP_085019750.1

4. Homoserine dehydrogenase (NADPH), EC 1.1.1.3
   L-Homoserine + NADP+ ⇌ L-Aspartate 4-semialdehyde + H+ + NADPH  (cytosol)
   Genes: WP_085019732.1 or WP_085019872.1

5. Dihydrodipicolinate synthase
   L-Aspartate 4-semialdehyde + Pyruvate → 2,3-Dihydrodipicolinate + H+ + 2 H2O  (cytosol)
   Genes: WP_085020907.1 or WP_085021393.1

6. Dihydrodipicolinate reductase (NADPH), EC 1.3.1.26
   2,3-Dihydrodipicolinate + H+ + NADPH → NADP+ + 2,3,4,5-Tetrahydrodipicolinate  (cytosol)
   Genes: WP_085019680.1

7. Tetrahydrodipicolinate succinylase, EC 2.3.1.117
   H2O + Succinyl-CoA + 2,3,4,5-Tetrahydrodipicolinate → CoA + N-Succinyl-2-L-amino-6-oxoheptanedioate  (cytosol)
   Genes: WP_085019843.1

8. Succinyldiaminopimelate transaminase, EC 2.6.1.17
   2-Oxoglutarate + N-Succinyl-LL-2,6-diaminoheptanedioate ⇌ L-Glutamate + N-Succinyl-2-L-amino-6-oxoheptanedioate  (cytosol)
   Genes: WP_085019797.1 or WP_085019845.1

9. Homoserine kinase, EC 2.7.1.39
   ATP + L-Homoserine → ADP + H+ + O-Phospho-L-homoserine  (cytosol)
   Genes: WP_085019731.1

10. Threonine synthase, EC 4.2.3.1
   H2O + O-Phospho-L-homoserine → Phosphate + L-Threonine  (cytosol)
   Genes: WP_085021451.1

11. Succinyl-diaminopimelate desuccinylase, EC 3.5.1.18
   H2O + N-Succinyl-LL-2,6-diaminoheptanedioate → LL-2,6-Diaminoheptanedioate + Succinate  (cytosol)
   Genes: WP_085019455.1 or WP_085019703.1 or WP_085019842.1 or WP_085021149.1

12. Diaminopimelate epimerase, EC 5.1.1.7
   LL-2,6-Diaminoheptanedioate ⇌ Meso-2,6-Diaminoheptanedioate  (cytosol)
   Genes: WP_085019098.1

13. Diaminopimelate decarboxylase, EC 4.1.1.20
   Meso-2,6-Diaminoheptanedioate + H+ → CO2 + L-Lysine  (cytosol)
   Genes: WP_085019733.1

Genes: WP_085020291.1, WP_085020292.1, WP_085018889.1, WP_085019750.1, WP_085019733.1, WP_085019098.1, WP_085019680.1, WP_085020907.1, WP_085021393.1, WP_085019732.1, WP_085019872.1, WP_085019731.1, WP_085019455.1, WP_085019703.1, WP_085019842.1, WP_085021149.1, WP_085019797.1, WP_085019845.1, WP_085019843.1, WP_085021451.1

Subsystem: Threonine and Lysine Metabolism